L-threonine biosynthesis in Sporosarcina globispora

Class: Amino-acid biosynthesis. Proteins placed by automatic annotation (unreviewed entries).

Sub-pathway: L-threonine from L-aspartate
Step 1 of 5: aspartate kinase (EC 2.7.2.4). Genes: AF332_01070 (A0A0M0G6W0), AF332_08405 (A0A0M0GBM3), AF332_21070 (A0A0M0GGJ8)
  L-aspartate + ATP = 4-phospho-L-aspartate + ADP [RHEA:23776]
Step 2 of 5: aspartate-semialdehyde dehydrogenase (EC 1.2.1.11). Genes: asd (AF332_21075, A0A0M0GHX0)
  L-aspartate 4-semialdehyde + phosphate + NADP(+) = 4-phospho-L-aspartate + NADPH + H(+) [RHEA:24284]
Step 3 of 5: homoserine dehydrogenase (EC 1.1.1.3). Genes: AF332_06300 (A0A0M0G9P7), AF332_24400 (A0A0M0GJN1)
  L-homoserine + NADP(+) = L-aspartate 4-semialdehyde + NADPH + H(+) [RHEA:15761]
Step 4 of 5: homoserine kinase (EC 2.7.1.39). Genes: thrB (AF332_06310, A0A0M0G9B5)
  L-homoserine + ATP = O-phospho-L-homoserine + ADP + H(+) [RHEA:13985]
Step 5 of 5: threonine synthase (EC 4.2.3.1). Genes: AF332_06305 (A0A0M0G9I3)
  O-phospho-L-homoserine + H2O = L-threonine + phosphate [RHEA:10840]
